Migut.N01802 targets
Mimulus guttatus, PlantRegMap

Method: promoter scan with the factor's binding motif, no further support

Genes with the motif in their promoter (629):
Migut.A00053, Migut.A00061, Migut.A00189, Migut.A00262, Migut.A00279, Migut.A00321, Migut.A00360, Migut.A00436, Migut.A00512, Migut.A00577, Migut.A00585, Migut.A00589, Migut.A00700, Migut.A00788, Migut.A00807, Migut.A00829, Migut.A00897, Migut.A00963, Migut.A01003, Migut.A01181, Migut.B00042, Migut.B00058, Migut.B00169, Migut.B00224, Migut.B00236,
Migut.B00323, Migut.B00421, Migut.B00424, Migut.B00433, Migut.B00443, Migut.B00469, Migut.B00500, Migut.B00520, Migut.B00529, Migut.B00541, Migut.B00566, Migut.B00570, Migut.B00638, Migut.B00672, Migut.B00685, Migut.B00790, Migut.B00958, Migut.B01057, Migut.B01068, Migut.B01115, Migut.B01140, Migut.B01147, Migut.B01179, Migut.B01197, Migut.B01217,
Migut.B01250, Migut.B01292, Migut.B01323, Migut.B01451, Migut.B01475, Migut.B01501, Migut.B01506, Migut.B01526, Migut.B01538, Migut.B01547, Migut.B01548, Migut.B01590, Migut.B01605, Migut.B01669, Migut.B01712, Migut.B01744, Migut.B01781, Migut.B01887, Migut.C00031, Migut.C00045, Migut.C00083, Migut.C00219, Migut.C00279, Migut.C00297, Migut.C00360,
Migut.C00370, Migut.C00459, Migut.C00497, Migut.C00513, Migut.C00522, Migut.C00525, Migut.C00526, Migut.C00527, Migut.C00561, Migut.C00566, Migut.C00644, Migut.C00650, Migut.C00723, Migut.C00867, Migut.C00893, Migut.C00915, Migut.C01089, Migut.C01162, Migut.C01163, Migut.C01166, Migut.C01216, Migut.C01220, Migut.C01222, Migut.C01240, Migut.C01288,
Migut.C01338, Migut.C01353, Migut.C01357, Migut.C01383, Migut.C01388, Migut.C01404, Migut.D00084, Migut.D00100, Migut.D00116, Migut.D00167, Migut.D00304, Migut.D00338, Migut.D00350, Migut.D00360, Migut.D00464, Migut.D00481, Migut.D00500, Migut.D00504, Migut.D00506, Migut.D00596, Migut.D00810, Migut.D00836, Migut.D00888, Migut.D01007, Migut.D01130,
Migut.D01151, Migut.D01156, Migut.D01180, Migut.D01232, Migut.D01294, Migut.D01450, Migut.D01561, Migut.D01615, Migut.D01651, Migut.D01656, Migut.D01695, Migut.D01758, Migut.D01763, Migut.D01829, Migut.D01857, Migut.D01868, Migut.D01971, Migut.D02000, Migut.D02030, Migut.D02063, Migut.D02108, Migut.D02167, Migut.D02241, Migut.D02285, Migut.D02320,
Migut.D02375, Migut.D02440, Migut.D02442, Migut.D02508, Migut.D02528, Migut.E00005, Migut.E00067, Migut.E00130, Migut.E00222, Migut.E00239, Migut.E00248, Migut.E00333, Migut.E00354, Migut.E00359, Migut.E00360, Migut.E00412, Migut.E00449, Migut.E00492, Migut.E00531, Migut.E00588, Migut.E00626, Migut.E00679, Migut.E00692, Migut.E00734, Migut.E00769,
Migut.E00786, Migut.E00787, Migut.E00805, Migut.E00831, Migut.E00849, Migut.E00857, Migut.E00859, Migut.E00930, Migut.E00985, Migut.E01029, Migut.E01033, Migut.E01037, Migut.E01038, Migut.E01067, Migut.E01080, Migut.E01090, Migut.E01091, Migut.E01156, Migut.E01173, Migut.E01248, Migut.E01269, Migut.E01308, Migut.E01312, Migut.E01314, Migut.E01315,
Migut.E01325, Migut.E01352, Migut.E01360, Migut.E01380, Migut.E01393, Migut.E01438, Migut.E01498, Migut.E01557, Migut.E01616, Migut.E01636, Migut.E01658, Migut.E01717, Migut.E01718, Migut.E01770, Migut.F00009, Migut.F00113, Migut.F00127, Migut.F00159, Migut.F00188, Migut.F00227, Migut.F00236, Migut.F00273, Migut.F00278, Migut.F00288, Migut.F00405,
Migut.F00447, Migut.F00466, Migut.F00486, Migut.F00495, Migut.F00572, Migut.F00577, Migut.F00624, Migut.F00685, Migut.F00743, Migut.F00746, Migut.F00747, Migut.F00777, Migut.F00803, Migut.F00805, Migut.F00914, Migut.F00977, Migut.F00982, Migut.F01055, Migut.F01084, Migut.F01206, Migut.F01391, Migut.F01494, Migut.F01498, Migut.F01580, Migut.F01657,
Migut.F01818, Migut.F01822, Migut.F01874, Migut.F01944, Migut.F02025, Migut.F02027, Migut.F02039, Migut.F02102, Migut.G00045, Migut.G00078, Migut.G00098, Migut.G00130, Migut.G00166, Migut.G00258, Migut.G00260, Migut.G00307, Migut.G00328, Migut.G00401, Migut.G00433, Migut.G00450, Migut.G00520, Migut.G00526, Migut.G00553, Migut.G00571, Migut.G00601,
Migut.G00615, Migut.G00634, Migut.G00915, Migut.G00916, Migut.G00926, Migut.G00996, Migut.G01000, Migut.G01019, Migut.G01123, Migut.G01291, Migut.G01300, Migut.G01350, Migut.H00024, Migut.H00060, Migut.H00126, Migut.H00140, Migut.H00228, Migut.H00276, Migut.H00333, Migut.H00457, Migut.H00466, Migut.H00511, Migut.H00525, Migut.H00550, Migut.H00597,
Migut.H00602, Migut.H00623, Migut.H00638, Migut.H00655, Migut.H00782, Migut.H00871, Migut.H00900, Migut.H00904, Migut.H00934, Migut.H00939, Migut.H00975, Migut.H00990, Migut.H00992, Migut.H01034, Migut.H01070, Migut.H01073, Migut.H01166, Migut.H01167, Migut.H01266, Migut.H01314, Migut.H01471, Migut.H01475, Migut.H01522, Migut.H01526, Migut.H01545,
Migut.H01554, Migut.H01558, Migut.H01664, Migut.H01787, Migut.H01812, Migut.H01825, Migut.H01826, Migut.H01894, Migut.H01983, Migut.H02049, Migut.H02198, Migut.H02208, Migut.H02370, Migut.H02426, Migut.H02539, Migut.I00018, Migut.I00096, Migut.I00146, Migut.I00152, Migut.I00177, Migut.I00200, Migut.I00213, Migut.I00484, Migut.I00510, Migut.I00547,
Migut.I00591, Migut.I00627, Migut.I00664, Migut.I00698, Migut.I00740, Migut.I00760, Migut.I00774, Migut.I00818, Migut.I00829, Migut.I00837, Migut.I00902, Migut.I00909, Migut.I01115, Migut.I01122, Migut.I01124, Migut.I01170, Migut.J00018, Migut.J00033, Migut.J00074, Migut.J00174, Migut.J00200, Migut.J00327, Migut.J00339, Migut.J00367, Migut.J00371,
Migut.J00402, Migut.J00424, Migut.J00428, Migut.J00444, Migut.J00446, Migut.J00472, Migut.J00521, Migut.J00576, Migut.J00609, Migut.J00650, Migut.J00685, Migut.J00693, Migut.J00703, Migut.J00767, Migut.J00836, Migut.J00960, Migut.J00962, Migut.J01067, Migut.J01077, Migut.J01168, Migut.J01188, Migut.J01211, Migut.J01213, Migut.J01253, Migut.J01255,
Migut.J01407, Migut.J01411, Migut.J01422, Migut.J01592, Migut.J01615, Migut.J01660, Migut.J01751, Migut.J01753, Migut.J01816, Migut.J01818, Migut.J01863, Migut.K00061, Migut.K00062, Migut.K00072, Migut.K00076, Migut.K00078, Migut.K00287, Migut.K00311, Migut.K00400, Migut.K00424, Migut.K00521, Migut.K00543, Migut.K00597, Migut.K00599, Migut.K00600,
Migut.K00606, Migut.K00696, Migut.K00758, Migut.K00763, Migut.K00771, Migut.K00788, Migut.K00793, Migut.K00826, Migut.K00836, Migut.K00878, Migut.K00884, Migut.K00893, Migut.K00908, Migut.K00928, Migut.K00946, Migut.K01006, Migut.K01110, Migut.K01229, Migut.K01303, Migut.K01309, Migut.K01324, Migut.K01335, Migut.K01350, Migut.K01354, Migut.K01356,
Migut.K01411, Migut.K01432, Migut.K01501, Migut.K01504, Migut.L00082, Migut.L00095, Migut.L00100, Migut.L00132, Migut.L00162, Migut.L00210, Migut.L00229, Migut.L00264, Migut.L00272, Migut.L00330, Migut.L00461, Migut.L00501, Migut.L00581, Migut.L00678, Migut.L00728, Migut.L00768, Migut.L00856, Migut.L00878, Migut.L00904, Migut.L00931, Migut.L01006,
Migut.L01060, Migut.L01074, Migut.L01102, Migut.L01119, Migut.L01195, Migut.L01214, Migut.L01227, Migut.L01241, Migut.L01252, Migut.L01333, Migut.L01334, Migut.L01373, Migut.L01374, Migut.L01532, Migut.L01619, Migut.L01637, Migut.L01718, Migut.L01788, Migut.L01799, Migut.L01870, Migut.L02039, Migut.M00073, Migut.M00084, Migut.M00236, Migut.M00244,
Migut.M00298, Migut.M00323, Migut.M00328, Migut.M00382, Migut.M00384, Migut.M00414, Migut.M00527, Migut.M00533, Migut.M00559, Migut.M00565, Migut.M00655, Migut.M00723, Migut.M00815, Migut.M00931, Migut.M00963, Migut.M01107, Migut.M01115, Migut.M01119, Migut.M01167, Migut.M01183, Migut.M01283, Migut.M01324, Migut.M01360, Migut.M01371, Migut.M01426,
Migut.M01451, Migut.M01586, Migut.M01611, Migut.M01625, Migut.M01642, Migut.M01684, Migut.M01697, Migut.M01868, Migut.M01896, Migut.M01914, Migut.N00204, Migut.N00343, Migut.N00393, Migut.N00535, Migut.N00568, Migut.N00733, Migut.N00816, Migut.N00843, Migut.N00845, Migut.N00866, Migut.N00971, Migut.N00980, Migut.N01011, Migut.N01034, Migut.N01042,
Migut.N01046, Migut.N01049, Migut.N01050, Migut.N01131, Migut.N01138, Migut.N01151, Migut.N01186, Migut.N01326, Migut.N01434, Migut.N01473, Migut.N01544, Migut.N01557, Migut.N01598, Migut.N01633, Migut.N01666, Migut.N01731, Migut.N01748, Migut.N01761, Migut.N01811, Migut.N01871, Migut.N01886, Migut.N01902, Migut.N01915, Migut.N01939, Migut.N01975,
Migut.N01978, Migut.N02073, Migut.N02117, Migut.N02144, Migut.N02162, Migut.N02249, Migut.N02260, Migut.N02269, Migut.N02281, Migut.N02331, Migut.N02460, Migut.N02564, Migut.N02605, Migut.N02674, Migut.N02678, Migut.N02697, Migut.N02757, Migut.N02769, Migut.N02786, Migut.N02812, Migut.N02837, Migut.N02858, Migut.N02910, Migut.N03085, Migut.N03103,
Migut.N03107, Migut.N03173, Migut.N03191, Migut.N03192, Migut.N03319, Migut.N03354, Migut.N03375, Migut.O00013, Migut.O00117, Migut.O00143, Migut.O00196, Migut.O00232, Migut.O00265, Migut.O00284, Migut.O00324, Migut.O00353, Migut.O00444, Migut.O00533, Migut.O00553, Migut.O00560, Migut.O00573, Migut.O00576, Migut.O00612, Migut.O00679, Migut.O00750,
Migut.O00762, Migut.O00811, Migut.O00877, Migut.O00880
